(R,R)-butane-2,3-diol biosynthesis in Methanocella paludicola SANAE

Class: Polyol metabolism. Proteins placed by automatic annotation (unreviewed entries).

Sub-pathway: (R,R)-butane-2,3-diol from pyruvate
Step 2 of 3: acetolactate decarboxylase (EC 4.1.1.5). Genes: MCP_1230 (D1YXY0)
  (2S)-2-acetolactate + H(+) = (R)-acetoin + CO2 [RHEA:21580]
